Myo-inositol biosynthesis in Fusarium pseudograminearum CS3096

Class: Polyol metabolism. Proteins placed by automatic annotation (unreviewed entries).

Sub-pathway: myo-inositol from D-glucose 6-phosphate
Step 1 of 2: inositol-3-phosphate synthase (EC 5.5.1.4). Genes: FPSE_03117 (K3UVP2)
  D-glucose 6-phosphate = 1D-myo-inositol 3-phosphate [RHEA:10716]
Step 2 of 2: inositol-phosphate phosphatase (EC 3.1.3.25). Genes: FPSE_06304 (K3UNA4), FPSE_09199 (K3VAY3)
  a myo-inositol phosphate + H2O = myo-inositol + phosphate [RHEA:24056]
